Organism: Bacteroides luti. Proteins placed by automatic annotation (unreviewed entries).

Other members. Genes: SAMN05444405_109114 (A0A1M5C5X3)

Pathway: malonyl-CoA biosynthesis (lipid metabolism) in Bacteroides luti.
